Pathway: Cyanoamino acid metabolism - Mycoplasmopsis equigenitalium
KEGG pathway meqi00460
Organism: Mycoplasmopsis equigenitalium (Prokaryotes > Bacteria > Mycoplasmatota > Mycoplasmopsis)
Genes are placed on KEGG's reference pathway by orthology. The organism may not use every step.
Only part of this genome's gene assignments is listed here.
Class: Metabolism > Metabolism of other amino acids

[Reactions]
* L-Aspartate => L-Asparagine. ATP + L-Aspartate + Ammonia <=> AMP + Diphosphate + L-Asparagine (R00483, EC 6.3.1.1). Catalysed by aspartate--ammonia ligase: NPA09_00015.
* Glycine <=> L-Serine. 5,10-Methylenetetrahydrofolate + Glycine + H2O <=> Tetrahydrofolate + L-Serine (R00945, EC 2.1.2.1). Catalysed by glycine hydroxymethyltransferase: NPA09_02470.
